One subsystem of Path2Models BMID000000142524, a genome-scale metabolic model of Erwinia pyrifoliae (strain DSM 12163 / CIP 106111 / Ep16/96): 11 reactions and 8 genes.
The model assigns no subsystems; reactions are grouped by the KEGG pathway of their KEGG reaction, so a group may be only a fragment of its pathway. Arrows are two-way because the pipeline did not curate directions.

reaction | equation | compartment | EC | gene rule | PMID
ATP:FMN adenylyltransferase | H(+) + ATP + flavin mononucleotide <-> diphosphate(3-) + FAD | intracellular | 2.7.7.2 | EPYR_00740 | -
GTP 7,8-8,9-dihydrolase (diphosphate-forming) | 3 H2O + GTP <-> 2 H(+) + diphosphate(3-) + formate + 2,5-diamino-4-hydroxy-6-(5-phosphonatoribosylamino)pyrimidine(3-) | intracellular | 3.5.4.25 | EPYR_01813 | -
2,5-Diamino-6-hydroxy-4-(5-phosphoribosylamino)-pyrimidine 2-aminohydrolase | H(+) + H2O + 2,5-diamino-4-hydroxy-6-(5-phosphonatoribosylamino)pyrimidine(3-) <-> NH4(+) + 5-amino-6-(5-phospho-D-ribosylamino)uracil | intracellular | 3.5.4.26 | EPYR_02872 | -
5-amino-6-(5-phosphoribitylamino)uracil:NADP+ 1'-oxidoreductase | H(+) + 5-amino-6-(5-phospho-D-ribosylamino)uracil + NADPH <-> 5-amino-6-(5-phospho-D-ribitylamino)uracil + NADP(+) | intracellular | 1.1.1.193 | EPYR_02872 | -
FMNH2:NADP+ oxidoreductase | 2 H(+) + flavin mononucleotide + NADPH <-> FMNH2 + NADP(+) | intracellular | 1.5.1.-, 1.5.1.29, 1.5.1.38, 1.5.1.39 | EPYR_02425 or EPYR_00241 | -
FMNH2:NAD+ oxidoreductase | 2 H(+) + NADH(2-) + flavin mononucleotide <-> FMNH2 + NAD(+) | intracellular | 1.5.1.-, 1.5.1.29, 1.5.1.39, 1.5.1.41, 1.5.1.42 | EPYR_00241 or EPYR_02425 | -
D-ribulose 5-phosphate formate-lyase (L-3,4-dihydroxybutan-2-one 4-phosphate-forming) | H(+) + 1-deoxy-L-glycero-tetrulose 4-phosphate + formate <-> D-ribulose 5-phosphate(2-) | intracellular | 4.1.99.12 | EPYR_00452 | -
ATP:riboflavin 5'-phosphotransferase | H(+) + flavin mononucleotide + ADP <-> riboflavin + ATP | intracellular | 2.7.1.26 | EPYR_00740 | -
6,7-Dimethyl-8-(1-D-ribityl)lumazine:6,7-dimethyl-8-(1-D-ribityl)lumazine 2,3-butanediyltransferase | H(+) + riboflavin + 5-amino-6-(D-ribitylamino)uracil <-> H(+) + 2 6,7-dimethyl-8-(1-D-ribityl)lumazine | intracellular | 2.5.1.9 | EPYR_02048 | -
5-amino-6-(D-ribitylamino)uracil butanedionetransferase | H(+) + 6,7-dimethyl-8-(1-D-ribityl)lumazine + 2 H2O + phosphate <-> H(+) + 1-deoxy-L-glycero-tetrulose 4-phosphate + 5-amino-6-(D-ribitylamino)uracil | intracellular | 2.5.1.78, 2.5.1.9 | EPYR_02871 | -
CTP:riboflavin 5'-phosphotransferase | H(+) + CDP + flavin mononucleotide <-> riboflavin + CTP(3-) | intracellular | 2.7.1.161 | EPYR_00740 | -

Genes: EPYR_00452, EPYR_00740, EPYR_01813, EPYR_02872, EPYR_02871, EPYR_02048, EPYR_02425, EPYR_00241

Subsystem: Riboflavin metabolism